Organism: Thermophilibacter immobilis. Proteins placed by automatic annotation (unreviewed entries).

Member: UDP-glucose--hexose-1-phosphate uridylyltransferase (EC 2.7.7.12). Genes: galT (INP52_02585, A0A7S7RUZ5)
  alpha-D-galactose 1-phosphate + UDP-alpha-D-glucose = alpha-D-glucose 1-phosphate + UDP-alpha-D-galactose [RHEA:13989]
Member: UDP-glucose 4-epimerase (EC 5.1.3.2). Genes: galE (INP52_01565, A0A7S7M8Y6)
  UDP-alpha-D-glucose = UDP-alpha-D-galactose [RHEA:22168]

Pathway: galactose metabolism (carbohydrate metabolism) in Thermophilibacter immobilis.
